Organism: Billgrantia tianxiuensis. Proteins placed by automatic annotation (unreviewed entries).

Sub-pathway: acetoacetate from (S)-3-hydroxy-3-methylglutaryl-CoA
Step 1 of 1: hydroxymethylglutaryl-CoA lyase (EC 4.1.3.4). Genes: EKK97_09615 (A0A6I6SJX6)
  (3S)-3-hydroxy-3-methylglutaryl-CoA = acetoacetate + acetyl-CoA [RHEA:24404]

Pathway: (S)-3-hydroxy-3-methylglutaryl-CoA degradation (metabolic intermediate metabolism) in Billgrantia tianxiuensis.
